Organism: Williamsia sterculiae. Proteins placed by automatic annotation (unreviewed entries).

Sub-pathway: IMP from hypoxanthine
Step 1 of 1: hypoxanthine phosphoribosyltransferase (EC 2.4.2.8). Genes: SAMN05445060_0310 (A0A1N7CR13)
  IMP + diphosphate = hypoxanthine + 5-phospho-alpha-D-ribose 1-diphosphate [RHEA:17973]
  GMP + diphosphate = guanine + 5-phospho-alpha-D-ribose 1-diphosphate [RHEA:25424]

Pathway: IMP biosynthesis via salvage pathway (purine metabolism) in Williamsia sterculiae.
